Organism: Nitrosococcus wardiae. Proteins placed by automatic annotation (unreviewed entries).

Sub-pathway: protoheme from protoporphyrin-IX
Step 1 of 1: protoporphyrin ferrochelatase (EC 4.98.1.1); coproporphyrin ferrochelatase (EC 4.99.1.9). Genes: hemH (E3U44_17945, A0A4P7C3K8)
  heme b + 2 H(+) = protoporphyrin IX + Fe(2+) [RHEA:22584]
  Fe-coproporphyrin III + 2 H(+) = coproporphyrin III + Fe(2+) [RHEA:49572]

Not placed at a step:
Other members. Genes: E3U44_04250 (A0A4P7BVA2)

Pathway: protoheme biosynthesis (porphyrin-containing compound metabolism) in Nitrosococcus wardiae.
